A KEGG organism pathway
Organism: Nocardioides rotundus (Prokaryotes > Bacteria > Actinomycetota > Nocardioides)
Genes are placed on KEGG's reference pathway by orthology. The organism may not use every step.
Only part of this genome's gene assignments is listed here.

## Reactions
* Formaldehyde => Formate. Formaldehyde + NAD+ + H2O <=> Formate + NADH + H+ (R00604, EC 1.2.1.46). Catalysed by glutathione-independent formaldehyde dehydrogenase: fdhA (K8W59_06550), K8W59_19730.
* Formaldehyde => Formate. 2 Formaldehyde + H2O <=> Formate + Methanol (R00614, EC 1.2.98.1). Catalysed by formaldehyde dismutase / methanol dehydrogenase: mdo (K8W59_04780).
* Chloroacetic acid => Glycolate. Chloroacetic acid + H2O <=> Glycolate + Hydrochloric acid (R05287, EC 3.8.1.2). Catalysed by 2-haloacid dehalogenase: K8W59_02805.

This pathway is Chloroalkane and chloroalkene degradation - Nocardioides rotundus.
KEGG pathway nro00625
Class: Metabolism > Xenobiotics biodegradation and metabolism
